A KEGG organism pathway
Organism: Pseudoduganella umbonata (Prokaryotes > Bacteria > Betaproteobacteria > Pseudoduganella)
Derived from the reference map by orthology, which does not show that the pathway is active here.

Reaction sequence 1:
Step 1: Oxaloacetate + Propanoyl-CoA <=> 2-Methylcitrate. 2-Methylcitrate + CoA <=> Propanoyl-CoA + Oxaloacetate + H2O (R00931, EC 2.3.3.5). Catalysed by 2-methylcitrate synthase: prpC (FCL38_05860), prpC (FCL38_28415).
Step 2: 2-Methylcitrate => 2-Methyl-trans-aconitate. 2-Methylcitrate <=> 2-Methyl-trans-aconitate + H2O (R11263, EC 4.2.1.117). Catalysed by 2-methylcitrate dehydratase (2-methyl-trans-aconitate forming): acnD (FCL38_05865), acnD (FCL38_28420).
Step 3: 2-Methyl-trans-aconitate <=> (Z)-But-2-ene-1,2,3-tricarboxylate (R11264, EC 5.3.3.-). Catalysed by 2-methylaconitate isomerase: prpF (FCL38_05870), prpF (FCL38_28425).
Step 4: (Z)-But-2-ene-1,2,3-tricarboxylate <=> (2S,3R)-3-Hydroxybutane-1,2,3-tricarboxylate. (2S,3R)-3-Hydroxybutane-1,2,3-tricarboxylate <=> (Z)-But-2-ene-1,2,3-tricarboxylate + H2O (R04425, EC 4.2.1.99). Catalysed by aconitate hydratase A / 2-methylisocitrate dehydratase: acnA (FCL38_12775).
Step 5: (2S,3R)-3-Hydroxybutane-1,2,3-tricarboxylate <=> Succinate. (2S,3R)-3-Hydroxybutane-1,2,3-tricarboxylate <=> Pyruvate + Succinate (R00409, EC 4.1.3.30). Catalysed by isocitrate/methylisocitrate lyase: FCL38_08090; methylisocitrate lyase: prpB (FCL38_05855), prpB (FCL38_28410).
Step 6: Succinate => Fumarate. Quinone + Succinate <=> Hydroquinone + Fumarate (R02164, EC 1.3.5.1). Catalysed by succinate dehydrogenase flavoprotein subunit: FCL38_01540, FCL38_12740; succinate dehydrogenase iron-sulfur subunit: FCL38_01535, FCL38_12735; succinate dehydrogenase cytochrome b subunit: sdhC (FCL38_01550), sdhC (FCL38_12750); succinate dehydrogenase membrane anchor subunit: sdhD (FCL38_01545), sdhD (FCL38_12745).
Step 7: Fumarate => (S)-Malate. (S)-Malate <=> Fumarate + H2O (R01082, EC 4.2.1.2). Catalysed by fumarate hydratase, class I: FCL38_26715; fumarate hydratase, class II: fumC (FCL38_27505).
Step 8: (S)-Malate => Oxaloacetate. (S)-Malate + NAD+ <=> Oxaloacetate + NADH + H+ (R00342, EC 1.1.1.37). Catalysed by malate dehydrogenase: FCL38_12760. Alternatively: (S)-Malate + Quinone <=> Oxaloacetate + Hydroquinone (R00361, EC 1.1.5.4). Catalysed by malate dehydrogenase (quinone): mqo (FCL38_31105).

Further reactions:
- Propanoyl-CoA <=> Propenoyl-CoA. Electron-transferring flavoprotein + Propanoyl-CoA <=> Reduced electron-transferring flavoprotein + Propenoyl-CoA (R04432, EC 1.3.8.1). Catalysed by butyryl-CoA dehydrogenase: FCL38_19950.
- 3-Oxopropanoate => Acetyl-CoA. 3-Oxopropanoate + CoA + NAD+ <=> Acetyl-CoA + CO2 + NADH + H+ (R00705, EC 1.2.1.18, 1.2.1.27). Catalysed by malonate-semialdehyde dehydrogenase (acetylating) / methylmalonate-semialdehyde dehydrogenase: FCL38_25985.
- 3-Oxopropanoate => Acetyl-CoA. 3-Oxopropanoate + CoA + NADP+ <=> Acetyl-CoA + CO2 + NADPH + H+ (R00706, EC 1.2.1.18). Catalysed by malonate-semialdehyde dehydrogenase (acetylating) / methylmalonate-semialdehyde dehydrogenase: FCL38_25985.
- Propanoyl-CoA <=> Propionyladenylate. Propionyladenylate + CoA <=> AMP + Propanoyl-CoA (R00926, EC 6.2.1.1). Catalysed by acetyl-CoA synthetase: acs (FCL38_26730).
- Propionyladenylate <=> Propanoate. ATP + Propanoate <=> Diphosphate + Propionyladenylate (R01354, EC 6.2.1.1). Catalysed by acetyl-CoA synthetase: acs.
- Propanoyl phosphate <=> Propanoyl-CoA. Propanoyl-CoA + Orthophosphate <=> Propanoyl phosphate + CoA (R00921, EC 2.3.1.8). Catalysed by phosphate acetyltransferase: FCL38_26050.
- Enzyme N6-(dihydrolipoyl)lysine => Enzyme N6-(lipoyl)lysine. Enzyme N6-(dihydrolipoyl)lysine + NAD+ <=> Enzyme N6-(lipoyl)lysine + NADH + H+ (R07618, EC 1.8.1.4). Catalysed by dihydrolipoyl dehydrogenase: lpdA (FCL38_12680), lpdA (FCL38_14805), FCL38_19690.
- Propanoate <=> Propanoyl-CoA. Acetyl-CoA + Propanoate <=> Acetate + Propanoyl-CoA (R00928, EC 2.8.3.1). Catalysed by propionate CoA-transferase: FCL38_14335.
- Propanoate <=> Propanoyl phosphate. ATP + Propanoate <=> ADP + Propanoyl phosphate (R01353, EC 2.7.2.1). Catalysed by acetate kinase: FCL38_26045.
- 3-Oxopropanoate <=> beta-Alanine. L-Alanine + 3-Oxopropanoate <=> Pyruvate + beta-Alanine (R00907, EC 2.6.1.18). Catalysed by beta-alanine--pyruvate transaminase: FCL38_25975.
- Acetyl-CoA => Malonyl-CoA. ATP + Acetyl-CoA + HCO3- <=> ADP + Orthophosphate + Malonyl-CoA (R00742, EC 6.4.1.2). Catalysed by acetyl-CoA carboxylase, biotin carboxylase subunit: accC (FCL38_16370); acetyl-CoA carboxylase carboxyl transferase subunit alpha: FCL38_00335; acetyl-CoA carboxylase carboxyl transferase subunit beta: FCL38_13280; acetyl-CoA carboxylase biotin carboxyl carrier protein: FCL38_16365.
- (S)-Methylmalonate semialdehyde => Propanoyl-CoA. (S)-Methylmalonate semialdehyde + CoA + NAD+ <=> Propanoyl-CoA + CO2 + NADH + H+ (R00935, EC 1.2.1.27). Catalysed by malonate-semialdehyde dehydrogenase (acetylating) / methylmalonate-semialdehyde dehydrogenase: FCL38_25985.
- Succinate <=> Succinyl-CoA. ATP + Succinate + CoA <=> ADP + Orthophosphate + Succinyl-CoA (R00405, EC 6.2.1.5). Catalysed by succinyl-CoA synthetase alpha subunit: sucD (FCL38_17550); succinyl-CoA synthetase beta subunit: sucC (FCL38_17555).
- Glycerone phosphate => Methylglyoxal. Glycerone phosphate <=> Methylglyoxal + Orthophosphate (R01016, EC 4.2.3.3). Catalysed by methylglyoxal synthase: FCL38_15410.
- (S)-Lactate <=> Lactoyl-CoA. Lactoyl-CoA + Propanoate <=> (S)-Lactate + Propanoyl-CoA (R01449, EC 2.8.3.1). Catalysed by propionate CoA-transferase: FCL38_14335.

Name of this pathway: Propanoate metabolism - Pseudoduganella umbonata
KEGG pathway mum00640
Class: Metabolism > Carbohydrate metabolism

Modules complete in this genome:
- Methylcitrate cycle (M00982)
